A KEGG organism pathway
Organism: Bacillus amyloliquefaciens XH7 (Prokaryotes > Bacteria > Bacilli > Bacillus)
The steps and any description are KEGG's general ones. This genome's genes are matched to them by orthology.

Reaction sequence 1
1. Acetyl-[acyl-carrier protein] + Malonyl-[acyl-carrier protein] => Acetoacetyl-[acp]. Acetyl-[acyl-carrier protein] + Malonyl-[acyl-carrier protein] <=> Acetoacetyl-[acp] + CO2 + Acyl-carrier protein (R04355, EC 2.3.1.179). Catalysed by 3-oxoacyl-[acyl-carrier-protein] synthase II: BAXH7_00543, fabF (BAXH7_02437).
2. Acetoacetyl-[acp] <=> (3R)-3-Hydroxybutanoyl-[acyl-carrier protein]. (3R)-3-Hydroxybutanoyl-[acyl-carrier protein] + NADP+ <=> Acetoacetyl-[acp] + NADPH + H+ (R04533, EC 1.1.1.100). Catalysed by 3-oxoacyl-[acyl-carrier protein] reductase: BAXH7_01774, fabG (BAXH7_01870), BAXH7_02948.
3. (3R)-3-Hydroxybutanoyl-[acyl-carrier protein] <=> But-2-enoyl-[acyl-carrier protein]. (3R)-3-Hydroxybutanoyl-[acyl-carrier protein] <=> But-2-enoyl-[acyl-carrier protein] + H2O (R04428, EC 4.2.1.59). Catalysed by 3-hydroxyacyl-[acyl-carrier-protein] dehydratase: fabZ (BAXH7_03770).
4. But-2-enoyl-[acyl-carrier protein] <=> Butyryl-[acp]. Butyryl-[acp] + NAD+ <=> But-2-enoyl-[acyl-carrier protein] + NADH + H+ (R04429, EC 1.3.1.9). Catalysed by enoyl-[acyl-carrier protein] reductase I: fabI (BAXH7_02397). Alternatively: Butyryl-[acp] + NADP+ <=> But-2-enoyl-[acyl-carrier protein] + NADPH + H+ (R04430, EC 1.3.1.10, 1.3.1.104). Catalysed by enoyl-[acyl-carrier protein] reductase I: fabI; enoyl-[acyl-carrier protein] reductase III: fabL (BAXH7_00830).
5. Butyryl-[acp] + Malonyl-[acyl-carrier protein] => 3-Oxohexanoyl-[acp]. Butyryl-[acp] + Malonyl-[acyl-carrier protein] <=> 3-Oxohexanoyl-[acp] + CO2 + Acyl-carrier protein (R04952, EC 2.3.1.179). Catalysed by 3-oxoacyl-[acyl-carrier-protein] synthase II: BAXH7_00543, fabF.
6. 3-Oxohexanoyl-[acp] <=> (3R)-3-Hydroxyhexanoyl-[acyl-carrier protein]. (3R)-3-Hydroxyhexanoyl-[acyl-carrier protein] + NADP+ <=> 3-Oxohexanoyl-[acp] + NADPH + H+ (R04953, EC 1.1.1.100). Catalysed by 3-oxoacyl-[acyl-carrier protein] reductase: BAXH7_01774, fabG, BAXH7_02948.
7. (3R)-3-Hydroxyhexanoyl-[acyl-carrier protein] <=> trans-Hex-2-enoyl-[acp]. (3R)-3-Hydroxyhexanoyl-[acyl-carrier protein] <=> trans-Hex-2-enoyl-[acp] + H2O (R04954, EC 4.2.1.59). Catalysed by 3-hydroxyacyl-[acyl-carrier-protein] dehydratase: fabZ.
8. trans-Hex-2-enoyl-[acp] <=> Hexanoyl-[acp]. Hexanoyl-[acp] + NAD+ <=> trans-Hex-2-enoyl-[acp] + NADH + H+ (R04955, EC 1.3.1.9). Catalysed by enoyl-[acyl-carrier protein] reductase I: fabI. Alternatively: Hexanoyl-[acp] + NADP+ <=> trans-Hex-2-enoyl-[acp] + NADPH + H+ (R04956, EC 1.3.1.10, 1.3.1.104). Catalysed by enoyl-[acyl-carrier protein] reductase I: fabI; enoyl-[acyl-carrier protein] reductase III: fabL.
9. Hexanoyl-[acp] + Malonyl-[acyl-carrier protein] => 3-Oxooctanoyl-[acp]. Hexanoyl-[acp] + Malonyl-[acyl-carrier protein] <=> 3-Oxooctanoyl-[acp] + CO2 + Acyl-carrier protein (R04957, EC 2.3.1.179). Catalysed by 3-oxoacyl-[acyl-carrier-protein] synthase II: BAXH7_00543, fabF.
10. 3-Oxooctanoyl-[acp] <=> (3R)-3-Hydroxyoctanoyl-[acyl-carrier protein]. (3R)-3-Hydroxyoctanoyl-[acyl-carrier protein] + NADP+ <=> 3-Oxooctanoyl-[acp] + NADPH + H+ (R04536, EC 1.1.1.100). Catalysed by 3-oxoacyl-[acyl-carrier protein] reductase: BAXH7_01774, fabG, BAXH7_02948.
11. (3R)-3-Hydroxyoctanoyl-[acyl-carrier protein] <=> trans-Oct-2-enoyl-[acp]. (3R)-3-Hydroxyoctanoyl-[acyl-carrier protein] <=> trans-Oct-2-enoyl-[acp] + H2O (R04537, EC 4.2.1.59). Catalysed by 3-hydroxyacyl-[acyl-carrier-protein] dehydratase: fabZ.
12. trans-Oct-2-enoyl-[acp] <=> Octanoyl-[acp]. Octanoyl-[acp] + NAD+ <=> trans-Oct-2-enoyl-[acp] + NADH + H+ (R04958, EC 1.3.1.9). Catalysed by enoyl-[acyl-carrier protein] reductase I: fabI. Alternatively: Octanoyl-[acp] + NADP+ <=> trans-Oct-2-enoyl-[acp] + NADPH + H+ (R04959, EC 1.3.1.10, 1.3.1.104). Catalysed by enoyl-[acyl-carrier protein] reductase I: fabI; enoyl-[acyl-carrier protein] reductase III: fabL.
13. Octanoyl-[acp] + Malonyl-[acyl-carrier protein] => 3-Oxodecanoyl-[acp]. Octanoyl-[acp] + Malonyl-[acyl-carrier protein] <=> 3-Oxodecanoyl-[acp] + CO2 + Acyl-carrier protein (R04960, EC 2.3.1.179). Catalysed by 3-oxoacyl-[acyl-carrier-protein] synthase II: BAXH7_00543, fabF.
14. 3-Oxodecanoyl-[acp] <=> (3R)-3-Hydroxydecanoyl-[acyl-carrier protein]. (3R)-3-Hydroxydecanoyl-[acyl-carrier protein] + NADP+ <=> 3-Oxodecanoyl-[acp] + NADPH (R04534, EC 1.1.1.100). Catalysed by 3-oxoacyl-[acyl-carrier protein] reductase: BAXH7_01774, fabG, BAXH7_02948.
15. (3R)-3-Hydroxydecanoyl-[acyl-carrier protein] <=> trans-Dec-2-enoyl-[acp]. (3R)-3-Hydroxydecanoyl-[acyl-carrier protein] <=> trans-Dec-2-enoyl-[acp] + H2O (R04535, EC 4.2.1.59). Catalysed by 3-hydroxyacyl-[acyl-carrier-protein] dehydratase: fabZ.
16. trans-Dec-2-enoyl-[acp] <=> Decanoyl-[acp]. Decanoyl-[acp] + NAD+ <=> trans-Dec-2-enoyl-[acp] + NADH + H+ (R04961, EC 1.3.1.9). Catalysed by enoyl-[acyl-carrier protein] reductase I: fabI. Alternatively: Decanoyl-[acp] + NADP+ <=> trans-Dec-2-enoyl-[acp] + NADPH + H+ (R04962, EC 1.3.1.10, 1.3.1.104). Catalysed by enoyl-[acyl-carrier protein] reductase I: fabI; enoyl-[acyl-carrier protein] reductase III: fabL.
17. Decanoyl-[acp] + Malonyl-[acyl-carrier protein] => 3-Oxododecanoyl-[acp]. Decanoyl-[acp] + Malonyl-[acyl-carrier protein] <=> 3-Oxododecanoyl-[acp] + CO2 + Acyl-carrier protein (R04963, EC 2.3.1.179). Catalysed by 3-oxoacyl-[acyl-carrier-protein] synthase II: BAXH7_00543, fabF.
18. 3-Oxododecanoyl-[acp] <=> (3R)-3-Hydroxydodecanoyl-[acyl-carrier protein]. (3R)-3-Hydroxydodecanoyl-[acyl-carrier protein] + NADP+ <=> 3-Oxododecanoyl-[acp] + NADPH + H+ (R04964, EC 1.1.1.100). Catalysed by 3-oxoacyl-[acyl-carrier protein] reductase: BAXH7_01774, fabG, BAXH7_02948.
19. (3R)-3-Hydroxydodecanoyl-[acyl-carrier protein] <=> trans-Dodec-2-enoyl-[acp]. (3R)-3-Hydroxydodecanoyl-[acyl-carrier protein] <=> trans-Dodec-2-enoyl-[acp] + H2O (R04965, EC 4.2.1.59). Catalysed by 3-hydroxyacyl-[acyl-carrier-protein] dehydratase: fabZ.
20. trans-Dodec-2-enoyl-[acp] <=> Dodecanoyl-[acyl-carrier protein]. Dodecanoyl-[acyl-carrier protein] + NAD+ <=> trans-Dodec-2-enoyl-[acp] + NADH + H+ (R04724, EC 1.3.1.9). Catalysed by enoyl-[acyl-carrier protein] reductase I: fabI. Alternatively: Dodecanoyl-[acyl-carrier protein] + NADP+ <=> trans-Dodec-2-enoyl-[acp] + NADPH + H+ (R04725, EC 1.3.1.10, 1.3.1.104). Catalysed by enoyl-[acyl-carrier protein] reductase I: fabI; enoyl-[acyl-carrier protein] reductase III: fabL.
21. Dodecanoyl-[acyl-carrier protein] + Malonyl-[acyl-carrier protein] => 3-Oxotetradecanoyl-[acp]. Dodecanoyl-[acyl-carrier protein] + Malonyl-[acyl-carrier protein] <=> 3-Oxotetradecanoyl-[acp] + CO2 + Acyl-carrier protein (R04726, EC 2.3.1.179). Catalysed by 3-oxoacyl-[acyl-carrier-protein] synthase II: BAXH7_00543, fabF.
22. 3-Oxotetradecanoyl-[acp] <=> (3R)-3-Hydroxytetradecanoyl-[acyl-carrier protein]. (3R)-3-Hydroxytetradecanoyl-[acyl-carrier protein] + NADP+ <=> 3-Oxotetradecanoyl-[acp] + NADPH + H+ (R04566, EC 1.1.1.100). Catalysed by 3-oxoacyl-[acyl-carrier protein] reductase: BAXH7_01774, fabG, BAXH7_02948.
23. (3R)-3-Hydroxytetradecanoyl-[acyl-carrier protein] <=> trans-Tetradec-2-enoyl-[acp]. (3R)-3-Hydroxytetradecanoyl-[acyl-carrier protein] <=> trans-Tetradec-2-enoyl-[acp] + H2O (R04568, EC 4.2.1.59). Catalysed by 3-hydroxyacyl-[acyl-carrier-protein] dehydratase: fabZ.
24. trans-Tetradec-2-enoyl-[acp] <=> Tetradecanoyl-[acp]. Tetradecanoyl-[acp] + NAD+ <=> trans-Tetradec-2-enoyl-[acp] + NADH + H+ (R04966, EC 1.3.1.9). Catalysed by enoyl-[acyl-carrier protein] reductase I: fabI. Alternatively: Tetradecanoyl-[acp] + NADP+ <=> trans-Tetradec-2-enoyl-[acp] + NADPH + H+ (R04967, EC 1.3.1.10, 1.3.1.104). Catalysed by enoyl-[acyl-carrier protein] reductase I: fabI; enoyl-[acyl-carrier protein] reductase III: fabL.
25. Tetradecanoyl-[acp] + Malonyl-[acyl-carrier protein] => 3-Oxohexadecanoyl-[acp]. Tetradecanoyl-[acp] + Malonyl-[acyl-carrier protein] <=> 3-Oxohexadecanoyl-[acp] + CO2 + Acyl-carrier protein (R04968, EC 2.3.1.179). Catalysed by 3-oxoacyl-[acyl-carrier-protein] synthase II: BAXH7_00543, fabF.
26. 3-Oxohexadecanoyl-[acp] <=> (3R)-3-Hydroxypalmitoyl-[acyl-carrier protein]. (3R)-3-Hydroxypalmitoyl-[acyl-carrier protein] + NADP+ <=> 3-Oxohexadecanoyl-[acp] + NADPH + H+ (R04543, EC 1.1.1.100). Catalysed by 3-oxoacyl-[acyl-carrier protein] reductase: BAXH7_01774, fabG, BAXH7_02948.
27. (3R)-3-Hydroxypalmitoyl-[acyl-carrier protein] <=> trans-Hexadec-2-enoyl-[acp]. (3R)-3-Hydroxypalmitoyl-[acyl-carrier protein] <=> trans-Hexadec-2-enoyl-[acp] + H2O (R04544, EC 4.2.1.59). Catalysed by 3-hydroxyacyl-[acyl-carrier-protein] dehydratase: fabZ.
28. trans-Hexadec-2-enoyl-[acp] <=> Hexadecanoyl-[acp]. Hexadecanoyl-[acp] + NAD+ <=> trans-Hexadec-2-enoyl-[acp] + NADH + H+ (R04969, EC 1.3.1.9). Catalysed by enoyl-[acyl-carrier protein] reductase I: fabI. Alternatively: Hexadecanoyl-[acp] + NADP+ <=> trans-Hexadec-2-enoyl-[acp] + NADPH + H+ (R04970, EC 1.3.1.10, 1.3.1.104). Catalysed by enoyl-[acyl-carrier protein] reductase I: fabI; enoyl-[acyl-carrier protein] reductase III: fabL.

Reaction sequence 2 (genes listed for only part of it)
1. Acetyl-CoA <=> Malonyl-CoA. ATP + Acetyl-CoA + HCO3- <=> ADP + Orthophosphate + Malonyl-CoA (R00742, EC 6.4.1.2). Catalysed by acetyl-CoA carboxylase, biotin carboxylase subunit: yngH (BAXH7_01598), accC (BAXH7_02553); acetyl-CoA carboxylase carboxyl transferase subunit alpha: accA (BAXH7_02936); acetyl-CoA carboxylase carboxyl transferase subunit beta: accD (BAXH7_02937); acetyl-CoA carboxylase biotin carboxyl carrier protein: BAXH7_01599, accB (BAXH7_02554).
2. Malonyl-CoA => Malonyl-[acyl-carrier protein]. Malonyl-CoA + Acyl-carrier protein <=> CoA + Malonyl-[acyl-carrier protein] (R01626, EC 2.3.1.39). Catalysed by [acyl-carrier-protein] S-malonyltransferase: bmyD (BAXH7_01617), fabD (BAXH7_01871).
3. From the substrate of step 1: Acetyl-CoA => Acetyl-[acyl-carrier protein]. Reaction R01624. No gene is listed for this step.
4. Acetyl-[acyl-carrier protein] + Malonyl-[acyl-carrier protein] => Acetoacetyl-[acp]. Reaction R04355 (BAXH7_00543, fabF), as in step 1 of reaction sequence 1.
Alternative to steps 3-4: Acetyl-CoA + Malonyl-[acyl-carrier protein] => Acetoacetyl-[acp]. Acetyl-CoA + Malonyl-[acyl-carrier protein] <=> Acetoacetyl-[acp] + CoA + CO2 (R10707, EC 2.3.1.180). Catalysed by 3-oxoacyl-[acyl-carrier-protein] synthase III: fabHB (BAXH7_01002), fabHA (BAXH7_02438).

Further reactions
Hexadecanoic acid => Palmitoyl-CoA. ATP + Hexadecanoic acid + CoA <=> AMP + Palmitoyl-CoA + Diphosphate (R01280, EC 6.2.1.3). Catalysed by long-chain-fatty-acid---CoA ligase: yhfL (BAXH7_01010), lcfA (BAXH7_02871).
Acyl-[acyl-carrier protein] + Malonyl-[acyl-carrier protein] => 3-Oxoacyl-[acyl-carrier protein]. Acyl-[acyl-carrier protein] + Malonyl-[acyl-carrier protein] <=> 3-Oxoacyl-[acyl-carrier protein] + CO2 + Acyl-carrier protein (R02768, EC 2.3.1.179). Catalysed by 3-oxoacyl-[acyl-carrier-protein] synthase II: BAXH7_00543, fabF.
3-Oxoacyl-[acyl-carrier protein] <=> (3R)-3-Hydroxyacyl-[acyl-carrier protein]. (3R)-3-Hydroxyacyl-[acyl-carrier protein] + NADP+ <=> 3-Oxoacyl-[acyl-carrier protein] + NADPH + H+ (R02767, EC 1.1.1.100). Catalysed by 3-oxoacyl-[acyl-carrier protein] reductase: BAXH7_01774, fabG, BAXH7_02948.
(3R)-3-Hydroxyacyl-[acyl-carrier protein] <=> trans-2,3-Dehydroacyl-[acyl-carrier protein]. (3R)-3-Hydroxyacyl-[acyl-carrier protein] <=> trans-2,3-Dehydroacyl-[acyl-carrier protein] + H2O (R10208, EC 4.2.1.59). Catalysed by 3-hydroxyacyl-[acyl-carrier-protein] dehydratase: fabZ.
trans-2,3-Dehydroacyl-[acyl-carrier protein] <=> Acyl-[acyl-carrier protein]. Acyl-[acyl-carrier protein] + NAD+ <=> trans-2,3-Dehydroacyl-[acyl-carrier protein] + NADH + H+ (R01403, EC 1.3.1.9). Catalysed by enoyl-[acyl-carrier protein] reductase I: fabI.
trans-2,3-Dehydroacyl-[acyl-carrier protein] <=> Acyl-[acyl-carrier protein]. Acyl-[acyl-carrier protein] + NADP+ <=> trans-2,3-Dehydroacyl-[acyl-carrier protein] + NADPH + H+ (R01404, EC 1.3.1.10, 1.3.1.104). Catalysed by enoyl-[acyl-carrier protein] reductase I: fabI; enoyl-[acyl-carrier protein] reductase III: fabL.
Hexadecanoyl-[acp] + Malonyl-[acyl-carrier protein] => 3-Oxostearoyl-[acp]. Hexadecanoyl-[acp] + Malonyl-[acyl-carrier protein] <=> 3-Oxostearoyl-[acp] + Acyl-carrier protein + CO2 (R07762, EC 2.3.1.179). Catalysed by 3-oxoacyl-[acyl-carrier-protein] synthase II: BAXH7_00543, fabF.
3-Oxostearoyl-[acp] <=> (3R)-3-Hydroxyoctadecanoyl-[acyl-carrier protein]. 3-Oxostearoyl-[acp] + NADPH + H+ <=> (3R)-3-Hydroxyoctadecanoyl-[acyl-carrier protein] + NADP+ (R07763, EC 1.1.1.100). Catalysed by 3-oxoacyl-[acyl-carrier protein] reductase: BAXH7_01774, fabG, BAXH7_02948.
(3R)-3-Hydroxyoctadecanoyl-[acyl-carrier protein] <=> (2E)-Octadecenoyl-[acp]. (3R)-3-Hydroxyoctadecanoyl-[acyl-carrier protein] <=> (2E)-Octadecenoyl-[acp] + H2O (R07764, EC 2.3.1.-, 4.2.1.-). Catalysed by 3-hydroxyacyl-[acyl-carrier-protein] dehydratase: fabZ.
(2E)-Octadecenoyl-[acp] <=> Octadecanoyl-[acyl-carrier protein]. (2E)-Octadecenoyl-[acp] + NADH + H+ <=> Octadecanoyl-[acyl-carrier protein] + NAD+ (R07765, EC 1.3.1.9). Catalysed by enoyl-[acyl-carrier protein] reductase I: fabI.
Long-chain fatty acid => Long-chain acyl-CoA. ATP + Long-chain fatty acid + CoA <=> AMP + Diphosphate + Long-chain acyl-CoA (R00390, EC 6.2.1.3). Catalysed by long-chain-fatty-acid---CoA ligase: yhfL, lcfA.

Other genes on the map
acpP (BAXH7_01869): acyl carrier protein [K02078]

Compounds on the reference map, across all species
Acetyl-CoA; Malonyl-CoA; Palmitoyl-CoA; Acyl-[acyl-carrier protein]; Acyl-carrier protein; Hexadecanoic acid; Malonate; Long-chain fatty acid; 3-Oxoacyl-[acyl-carrier protein]; trans-2,3-Dehydroacyl-[acyl-carrier protein]; (9Z)-Octadecenoic acid; Oleoyl-[acyl-carrier protein]; Malonyl-[acyl-carrier protein]; (3R)-3-Hydroxyacyl-[acyl-carrier protein]; Octadecanoic acid; Decanoic acid; Dodecanoic acid; Long-chain acyl-CoA; Acetyl-[acyl-carrier protein]; Octadecanoyl-[acyl-carrier protein]; cis-Dec-3-enoyl-[acp]; But-2-enoyl-[acyl-carrier protein]; (3R)-3-Hydroxybutanoyl-[acyl-carrier protein]; (3R)-3-Hydroxydecanoyl-[acyl-carrier protein]; (3R)-3-Hydroxyoctanoyl-[acyl-carrier protein]; (3R)-3-Hydroxypalmitoyl-[acyl-carrier protein]; (3R)-3-Hydroxytetradecanoyl-[acyl-carrier protein]; Dodecanoyl-[acyl-carrier protein]; Acetoacetyl-[acp]; Butyryl-[acp]; 3-Oxohexanoyl-[acp]; (3R)-3-Hydroxyhexanoyl-[acyl-carrier protein]; trans-Hex-2-enoyl-[acp]; Hexanoyl-[acp]; 3-Oxooctanoyl-[acp]; trans-Oct-2-enoyl-[acp]; Octanoyl-[acp]; 3-Oxodecanoyl-[acp]; trans-Dec-2-enoyl-[acp]; Decanoyl-[acp]; 3-Oxododecanoyl-[acp]; (3R)-3-Hydroxydodecanoyl-[acyl-carrier protein]; trans-Dodec-2-enoyl-[acp]; 3-Oxotetradecanoyl-[acp]; trans-Tetradec-2-enoyl-[acp]; Tetradecanoyl-[acp]; 3-Oxohexadecanoyl-[acp]; trans-Hexadec-2-enoyl-[acp]; Hexadecanoyl-[acp]; Octanoic acid; Tetradecanoic acid; (9Z)-Hexadecenoic acid; 3-Oxostearoyl-[acp]; (3R)-3-Hydroxyoctadecanoyl-[acyl-carrier protein]; (2E)-Octadecenoyl-[acp]; Hexadecenoyl-[acyl-carrier protein]; Long-chain acyl-[acyl-carrier protein]; n-7 Unsaturated acyl-[acyl-carrier protein]

Name of this pathway: Fatty acid biosynthesis - Bacillus amyloliquefaciens XH7
KEGG pathway bxh00061
Class: Metabolism > Lipid metabolism

Modules complete in this genome
beta-Oxidation, acyl-CoA synthesis (M00086)
Fatty acid biosynthesis, initiation (M00082)
Fatty acid biosynthesis, elongation (M00083)

Related pathways
Citrate cycle (TCA cycle); Fatty acid degradation; beta-Alanine metabolism; Glycerolipid metabolism; Glycerophospholipid metabolism; Pyruvate metabolism; Lipoic acid metabolism
